RASGRF1
Organism: Homo sapiens
Modification: phosphorylation
Evidence: text mining, prediction, high-throughput screens or automatic expansion of pathway diagrams; not curated as such by hand; the effect may be indirect
Protein name: Ras-specific guanine nucleotide-releasing factor 1

Proteins and sites reported downstream:
1. CDK2: Thr160 [REACH; PMID 25788262]